# Secondary bile acid biosynthesis - Rhodobacterales bacterium HKCCA1288
KEGG pathway rbx00121
Organism: Rhodobacterales bacterium HKCCA1288 (Prokaryotes > Bacteria > Alphaproteobacteria > unclassified Rhodobacterales)
Projected from a reference pathway through KEGG orthologs, so not all of it need apply to this organism.
Class: Metabolism > Lipid metabolism

Genes:
* I3V23_07285: SDR family oxidoreductase [K00076; EC 1.1.1.159]
